# Phosphatidylinositol signaling system - Osmia lignaria (orchard mason bee)
KEGG pathway olg04070
Organism: Osmia lignaria (orchard mason bee) (Eukaryotes > Animals > Insects > Hymenoptera)
Derived from the reference map by orthology, which does not show that the pathway is active here.
Class: Environmental Information Processing > Signal transduction

Reactions:
  1D-myo-Inositol 3-phosphate => myo-Inositol. 1D-myo-Inositol 3-phosphate + H2O <=> myo-Inositol + Orthophosphate (R01187, EC 3.1.3.25). Catalysed by myo-inositol-1(or 4)-monophosphatase: 117605832, 117600167, 117600168, 117600170, 117600171.
  myo-Inositol + CDP-diacylglycerol => 1-Phosphatidyl-D-myo-inositol. CDP-diacylglycerol + myo-Inositol <=> CMP + 1-Phosphatidyl-D-myo-inositol (R01802, EC 2.7.8.11). Catalysed by CDP-diacylglycerol--inositol 3-phosphatidyltransferase: 117605952.
  1-Phosphatidyl-D-myo-inositol => 1,2-Diacyl-sn-glycerol + Inositol 1-phosphate. 1-Phosphatidyl-D-myo-inositol + H2O <=> Inositol 1-phosphate + 1,2-Diacyl-sn-glycerol (R03332, EC 3.1.4.11). Catalysed by phosphatidylinositol phospholipase C, gamma-1: 117604406; phosphatidylinositol phospholipase C, beta: 117601242, 117608152, 117605186; phosphatidylinositol phospholipase C, epsilon: 117601510.
  Inositol 1-phosphate => myo-Inositol. Inositol 1-phosphate + H2O <=> myo-Inositol + Orthophosphate (R01185, EC 3.1.3.25). Catalysed by myo-inositol-1(or 4)-monophosphatase: 117605832, 117600167, 117600168, 117600170, 117600171.
  1,2-Diacyl-sn-glycerol => Phosphatidate. ATP + 1,2-Diacyl-sn-glycerol <=> ADP + Phosphatidate (R02240, EC 2.7.1.107). Catalysed by diacylglycerol kinase (ATP): 117600896, 117607575, 117608549, 117611543, 117604476.
  Phosphatidate => CDP-diacylglycerol. CTP + Phosphatidate <=> Diphosphate + CDP-diacylglycerol (R01799, EC 2.7.7.41). Catalysed by phosphatidate cytidylyltransferase: 117605872.
  1-Phosphatidyl-D-myo-inositol => 1-Phosphatidyl-1D-myo-inositol 4-phosphate. ATP + 1-Phosphatidyl-D-myo-inositol <=> ADP + 1-Phosphatidyl-1D-myo-inositol 4-phosphate (R03361, EC 2.7.1.67). Catalysed by phosphatidylinositol 4-kinase A: 117609885; phosphatidylinositol 4-kinase type 2: 117610439; phosphatidylinositol 4-kinase B: 117609303.
  1-Phosphatidyl-1D-myo-inositol 4-phosphate => 1-Phosphatidyl-D-myo-inositol 4,5-bisphosphate. ATP + 1-Phosphatidyl-1D-myo-inositol 4-phosphate <=> ADP + 1-Phosphatidyl-D-myo-inositol 4,5-bisphosphate (R03469, EC 2.7.1.68). Catalysed by 1-phosphatidylinositol-4-phosphate 5-kinase: 117600758.
  1-Phosphatidyl-D-myo-inositol 4,5-bisphosphate => D-myo-Inositol 1,4,5-trisphosphate + 1,2-Diacyl-sn-glycerol. 1-Phosphatidyl-D-myo-inositol 4,5-bisphosphate + H2O <=> D-myo-Inositol 1,4,5-trisphosphate + 1,2-Diacyl-sn-glycerol (R03435, EC 3.1.4.11). Catalysed by phosphatidylinositol phospholipase C, gamma-1: 117604406; phosphatidylinositol phospholipase C, beta: 117601242, 117608152, 117605186; phosphatidylinositol phospholipase C, epsilon: 117601510.
  1D-myo-Inositol 1,4-bisphosphate => myo-Inositol 4-phosphate. 1D-myo-Inositol 1,3,4-trisphosphate + H2O <=> D-myo-Inositol 3,4-bisphosphate + Orthophosphate (R03427, EC 3.1.3.57). Catalysed by inositol polyphosphate 1-phosphatase: 117602488.
  myo-Inositol 4-phosphate => myo-Inositol. myo-Inositol 4-phosphate + H2O <=> myo-Inositol + Orthophosphate (R01186, EC 3.1.3.25). Catalysed by myo-inositol-1(or 4)-monophosphatase: 117605832, 117600167, 117600168, 117600170, 117600171.
  D-myo-Inositol 1,4,5-trisphosphate => 1D-myo-Inositol 1,3,4,5-tetrakisphosphate. ATP + D-myo-Inositol 1,4,5-trisphosphate <=> ADP + 1D-myo-Inositol 1,3,4,5-tetrakisphosphate (R03433, EC 2.7.1.127). Catalysed by 1D-myo-inositol-triphosphate 3-kinase: 117602004, 117605335.
  1D-myo-Inositol 1,3,4-trisphosphate => D-myo-Inositol 3,4-bisphosphate. 1D-myo-Inositol 1,4-bisphosphate + H2O <=> myo-Inositol 4-phosphate + Orthophosphate (R03393, EC 3.1.3.57). Catalysed by inositol polyphosphate 1-phosphatase: 117602488.
  1D-myo-Inositol 1,3,4-trisphosphate => 1D-myo-Inositol 1,3,4,6-tetrakisphosphate. ATP + 1D-myo-Inositol 1,3,4-trisphosphate <=> ADP + 1D-myo-Inositol 1,3,4,6-tetrakisphosphate (R03429, EC 2.7.1.159). Catalysed by inositol-1,3,4-trisphosphate 5/6-kinase / inositol-tetrakisphosphate 1-kinase: 117605807.
  1D-myo-Inositol 1,3,4,6-tetrakisphosphate => 1D-myo-Inositol 1,3,4,5,6-pentakisphosphate. ATP + 1D-myo-Inositol 1,3,4,6-tetrakisphosphate <=> ADP + 1D-myo-Inositol 1,3,4,5,6-pentakisphosphate (R03478, EC 2.7.1.140). Catalysed by inositol-polyphosphate multikinase: 117607292.
  1D-myo-Inositol 1,3,4,5,6-pentakisphosphate => Phytic acid. Phytic acid + ADP <=> 1D-myo-Inositol 1,3,4,5,6-pentakisphosphate + ATP (R05202, EC 2.7.1.158). Catalysed by inositol-pentakisphosphate 2-kinase: 117608095.
  Phytic acid => 1-Diphosinositol pentakisphosphate. ATP + Phytic acid <=> ADP + 1-Diphosinositol pentakisphosphate (R05799, EC 2.7.4.24). Catalysed by inositol-hexakisphosphate/diphosphoinositol-pentakisphosphate 1-kinase: 117609442.
  1-Diphosinositol pentakisphosphate => 1D-myo-Inositol 1,5-bis(diphosphate) 2,3,4,6-tetrakisphosphate. ATP + 1-Diphosinositol pentakisphosphate <=> ADP + 1D-myo-Inositol 1,5-bis(diphosphate) 2,3,4,6-tetrakisphosphate (R10548, EC 2.7.4.21). Catalysed by inositol-hexakisphosphate 5-kinase: 117606145.
  Phytic acid => 5-PP-InsP5. ATP + Phytic acid <=> ADP + 5-PP-InsP5 (R09087, EC 2.7.4.21). Catalysed by inositol-hexakisphosphate 5-kinase: 117606145.
  5-PP-InsP5 => 1D-myo-Inositol 1,5-bis(diphosphate) 2,3,4,6-tetrakisphosphate. ATP + 5-PP-InsP5 <=> ADP + 1D-myo-Inositol 1,5-bis(diphosphate) 2,3,4,6-tetrakisphosphate (R08964, EC 2.7.4.24). Catalysed by inositol-hexakisphosphate/diphosphoinositol-pentakisphosphate 1-kinase: 117609442.
  1D-myo-Inositol 1,3,4-trisphosphate => D-myo-Inositol 1,3-bisphosphate. 1D-myo-Inositol 1,3,4-trisphosphate + H2O <=> D-myo-Inositol 1,3-bisphosphate + Orthophosphate (R10950, EC 3.1.3.66). Catalysed by inositol polyphosphate-4-phosphatase: 117601706.
  1D-myo-Inositol 1,3,4,5-tetrakisphosphate => 1D-myo-Inositol 1,3,4,5,6-pentakisphosphate. ATP + 1D-myo-Inositol 1,3,4,5-tetrakisphosphate <=> ADP + 1D-myo-Inositol 1,3,4,5,6-pentakisphosphate (R10953, EC 2.7.1.151). Catalysed by inositol-polyphosphate multikinase: 117607292.
  D-myo-Inositol 1,4,5-trisphosphate => 1D-myo-Inositol 1,4,5,6-tetrakisphosphate. ATP + D-myo-Inositol 1,4,5-trisphosphate <=> ADP + 1D-myo-Inositol 1,4,5,6-tetrakisphosphate (R05800, EC 2.7.1.151). Catalysed by inositol-polyphosphate multikinase: 117607292.
  1D-myo-Inositol 1,4,5,6-tetrakisphosphate => 1D-myo-Inositol 1,3,4,5,6-pentakisphosphate. ATP + 1D-myo-Inositol 1,4,5,6-tetrakisphosphate <=> ADP + 1D-myo-Inositol 1,3,4,5,6-pentakisphosphate (R05801, EC 2.7.1.151). Catalysed by inositol-polyphosphate multikinase: 117607292.
  1-Phosphatidyl-D-myo-inositol 4,5-bisphosphate => 1-Phosphatidyl-1D-myo-inositol 4-phosphate. 1-Phosphatidyl-D-myo-inositol 4,5-bisphosphate + H2O <=> 1-Phosphatidyl-1D-myo-inositol 4-phosphate + Orthophosphate (R04404, EC 3.1.3.36). Catalysed by inositol polyphosphate 5-phosphatase INPP5B/F: 117607236; inositol polyphosphate 5-phosphatase INPP5E: 117609653; synaptojanin: 117600603.
  1-Phosphatidyl-1D-myo-inositol 4-phosphate => 1-Phosphatidyl-1D-myo-inositol 3,4-bisphosphate. ATP + 1-Phosphatidyl-1D-myo-inositol 4-phosphate <=> ADP + 1-Phosphatidyl-1D-myo-inositol 3,4-bisphosphate (R05795, EC 2.7.1.154). Catalysed by phosphatidylinositol-4-phosphate 3-kinase: 117607681; phosphoinositide-3-kinase regulatory subunit alpha/beta/delta: 117600869.
  1-Phosphatidyl-1D-myo-inositol 3,4-bisphosphate => 1-Phosphatidyl-1D-myo-inositol 3-phosphate. D-myo-Inositol 3,4-bisphosphate + H2O <=> 1D-myo-Inositol 3-phosphate + Orthophosphate (R04372, EC 3.1.3.66). Catalysed by inositol polyphosphate-4-phosphatase: 117601706.
  1-Phosphatidyl-1D-myo-inositol 3-phosphate => 1-Phosphatidyl-D-myo-inositol. 1-Phosphatidyl-1D-myo-inositol 3-phosphate + H2O <=> 1-Phosphatidyl-D-myo-inositol + Orthophosphate (R03363, EC 3.1.3.67). Catalysed by phosphatidylinositol-3,4,5-trisphosphate 3-phosphatase and dual-specificity protein phosphatase PTEN: 117610775.
  1-Phosphatidyl-D-myo-inositol => 1-Phosphatidyl-1D-myo-inositol 3-phosphate. ATP + 1-Phosphatidyl-D-myo-inositol <=> ADP + 1-Phosphatidyl-1D-myo-inositol 3-phosphate (R03362, EC 2.7.1.137, 2.7.1.154). Catalysed by phosphatidylinositol 3-kinase: 117611572; phosphatidylinositol-4-phosphate 3-kinase: 117607681; phosphoinositide-3-kinase regulatory subunit alpha/beta/delta: 117600869.
  1-Phosphatidyl-1D-myo-inositol 3-phosphate => 1-Phosphatidyl-1D-myo-inositol 3,5-bisphosphate. ATP + 1-Phosphatidyl-1D-myo-inositol 3-phosphate <=> ADP + 1-Phosphatidyl-1D-myo-inositol 3,5-bisphosphate (R05802, EC 2.7.1.150). Catalysed by 1-phosphatidylinositol-3-phosphate 5-kinase: 117608654.
  1-Phosphatidyl-1D-myo-inositol 3,5-bisphosphate => 1-Phosphatidyl-1D-myo-inositol 5-phosphate. 1-Phosphatidyl-1D-myo-inositol 3,5-bisphosphate + H2O <=> 1-Phosphatidyl-1D-myo-inositol 5-phosphate + Orthophosphate (R10928, EC 3.1.3.95). Catalysed by myotubularin-related protein 3/4: 117606416; myotubularin-related protein 6/7/8: 117606423; myotubularin-related protein 14: 117605094.
  1-Phosphatidyl-1D-myo-inositol 5-phosphate => 1-Phosphatidyl-D-myo-inositol 4,5-bisphosphate. ATP + 1-Phosphatidyl-1D-myo-inositol 5-phosphate <=> ADP + 1-Phosphatidyl-D-myo-inositol 4,5-bisphosphate (R05803, EC 2.7.1.149). Catalysed by 1-phosphatidylinositol-5-phosphate 4-kinase: 117609634.
  1-Phosphatidyl-D-myo-inositol 4,5-bisphosphate => Phosphatidylinositol-3,4,5-trisphosphate. ATP + 1-Phosphatidyl-D-myo-inositol 4,5-bisphosphate <=> ADP + Phosphatidylinositol-3,4,5-trisphosphate (R04545, EC 2.7.1.153). Catalysed by phosphatidylinositol-4,5-bisphosphate 3-kinase catalytic subunit alpha/beta/delta: 117602051; phosphoinositide-3-kinase regulatory subunit alpha/beta/delta: 117600869.
  Phosphatidylinositol-3,4,5-trisphosphate => 1-Phosphatidyl-D-myo-inositol 4,5-bisphosphate. Phosphatidylinositol-3,4,5-trisphosphate + H2O <=> 1-Phosphatidyl-D-myo-inositol 4,5-bisphosphate + Orthophosphate (R04513, EC 3.1.3.67). Catalysed by phosphatidylinositol-3,4,5-trisphosphate 3-phosphatase and dual-specificity protein phosphatase PTEN: 117610775.
  1-Phosphatidyl-D-myo-inositol 4,5-bisphosphate => 1-Phosphatidyl-1D-myo-inositol 5-phosphate. 1-Phosphatidyl-D-myo-inositol 4,5-bisphosphate + H2O <=> 1-Phosphatidyl-1D-myo-inositol 5-phosphate + Orthophosphate (R08981, EC 3.1.3.78). Catalysed by phosphatidylinositol-4,5-bisphosphate 4-phosphatase: 117608715.
  Phosphatidylinositol-3,4,5-trisphosphate => 1-Phosphatidyl-1D-myo-inositol 3,4-bisphosphate. Phosphatidylinositol-3,4,5-trisphosphate + H2O <=> 1-Phosphatidyl-1D-myo-inositol 3,4-bisphosphate + Orthophosphate (R09827, EC 3.1.3.36). Catalysed by inositol polyphosphate 5-phosphatase INPP5B/F: 117607236; inositol polyphosphate 5-phosphatase INPP5E: 117609653; synaptojanin: 117600603.
  1-Phosphatidyl-1D-myo-inositol 4-phosphate => 1,2-Diacyl-sn-glycerol + 1D-myo-Inositol 1,4-bisphosphate. 1-Phosphatidyl-1D-myo-inositol 4-phosphate + H2O <=> 1D-myo-Inositol 1,4-bisphosphate + 1,2-Diacyl-sn-glycerol (R10952, EC 3.1.4.11). Catalysed by phosphatidylinositol phospholipase C, gamma-1: 117604406; phosphatidylinositol phospholipase C, beta: 117601242, 117608152, 117605186; phosphatidylinositol phospholipase C, epsilon: 117601510.
  1-Phosphatidyl-1D-myo-inositol 4-phosphate => 1-Phosphatidyl-D-myo-inositol. 1-Phosphatidyl-1D-myo-inositol 4-phosphate + H2O <=> 1-Phosphatidyl-D-myo-inositol + Orthophosphate (R11680, EC 3.1.3.-). Catalysed by phosphatidylinositol 4-phosphatase: 117601587; phosphatidylinositol 4-phosphatase: 117603621.
  1-Phosphatidyl-D-myo-inositol => 1-Phosphatidyl-1D-myo-inositol 5-phosphate. ATP + 1-Phosphatidyl-D-myo-inositol <=> ADP + 1-Phosphatidyl-1D-myo-inositol 5-phosphate (R10951, EC 2.7.1.150). Catalysed by 1-phosphatidylinositol-3-phosphate 5-kinase: 117608654.

Other genes on the map:
  117605318: putative inositol monophosphatase 3 [K15759; EC 3.1.3.7]
  117612041: inositol 1,4,5-trisphosphate receptor isoform X1 [K04958]
  117602385: protein kinase C, brain isozyme isoform X1 [K02677; EC 2.7.11.13]
  117605669: calmodulin [K02183]
  117603195: calmodulin-beta-like isoform X1 [K02183]
  117603992: calmodulin-like protein 4 [K02183]
